MapMan bin: Chromatin organisation > post-translational histone modification > histone lysine methylation > class-I histone methyltransferase activities > PRC2 histone methylation complex > associated protein factors > chromatin-silencing modulator (ALP1)
Species: Lactuca sativa
Database: MapMan bin assignment (PLAZA 5.0)
Identifier: 12.3.3.2.1.2.4
Parent bin: Chromatin organisation > post-translational histone modification > histone lysine methylation > class-I histone methyltransferase activities > PRC2 histone methylation complex > associated protein factors

Genes assigned to this bin (1):
- Lsat_1_v5_gn_9_6040
